Ligand: Cadm4
Organism: Rattus norvegicus
Protein name: Cell adhesion molecule 4

Receptors in cell-cell communication lists:
- Cadm1 (Cell adhesion molecule 1): listed by ConnectomeDB2025; inferred from the human pair; PMID 30131958
- Cadm2 (Cell adhesion molecule 2): listed by ConnectomeDB2025; inferred from the human pair; PMID 30131958
- Cadm3 (Cell adhesion molecule 3): listed by ConnectomeDB2025; inferred from the human pair; PMID 30131958
- Cadm4 (Cell adhesion molecule 4): listed by ConnectomeDB2025; inferred from the human pair; PMID 30131958